# Phototransduction - fly - Rhinolophus hipposideros (lesser horseshoe bat)
KEGG pathway rhii04745
Organism: Rhinolophus hipposideros (lesser horseshoe bat) (Eukaryotes > Animals > Mammals > Chiroptera)
Derived from the reference map by orthology, which does not show that the pathway is active here.
Only part of this genome's gene assignments is listed here.
Class: Organismal Systems > Sensory system

[Interactions and regulation (reference wiring, genes placed by orthology)]
  CALM3 group (CALM3, CALM1, CALML4, CALML6, CALM2, LOC308488488, LOC308494843, LOC308497357, LOC308501159) binds MYO3A.
  LOC308504853 activates PLCB4 group (PLCB4, PLCB1, PLCB2, PLCB3).
  PLCB4 group activates Diacylglycerol and D-myo-Inositol 1,4,5-trisphosphate.
  Diacylglycerol activates PRKCA.
  D-myo-Inositol 1,4,5-trisphosphate activates ITPR1.
  Calcium cation activates PRKCA.
  Calcium cation binds CALM3 group.

[Genes]
  LOC308488488 (308488488): calmodulin [K02183]
  CALM3 (308490358): calmodulin [K02183]
  LOC308494843 (308494843): calmodulin [K02183]
  LOC308497357 (308497357): calmodulin [K02183]
  CALM1 (308497999): calmodulin [K02183]
  CALML4 (308498425): calmodulin [K02183]
  CALML6 (308500967): calmodulin [K02183]
  LOC308501159 (308501159): calmodulin [K02183]
  CALM2 (308506330): calmodulin [K02183]
  PRKCA (308488212): classical protein kinase C alpha type [K02677; EC 2.7.11.13]
  CAMK2A (308491482): calcium/calmodulin-dependent protein kinase (CaM kinase) II [K04515; EC 2.7.11.17]
  CAMK2G (308507873): calcium/calmodulin-dependent protein kinase (CaM kinase) II [K04515; EC 2.7.11.17]
  CAMK2D (308509327): calcium/calmodulin-dependent protein kinase (CaM kinase) II [K04515; EC 2.7.11.17]
  CAMK2B (308510569): calcium/calmodulin-dependent protein kinase (CaM kinase) II [K04515; EC 2.7.11.17]
  LOC308504853 (308504853): guanine nucleotide-binding protein G(q) subunit alpha [K04634]
  ITPR1 (308507051): inositol 1,4,5-triphosphate receptor type 1 [K04958]
  PLCB4 (308490811): phosphatidylinositol phospholipase C, beta [K05858; EC 3.1.4.11]
  PLCB1 (308491341): phosphatidylinositol phospholipase C, beta [K05858; EC 3.1.4.11]
  PLCB2 (308497538): phosphatidylinositol phospholipase C, beta [K05858; EC 3.1.4.11]
  PLCB3 (308504243): phosphatidylinositol phospholipase C, beta [K05858; EC 3.1.4.11]
  MYO3A (308500315): myosin III [K08834; EC 2.7.11.1]
